# Glutathione metabolism - Shewanella halifaxensis
KEGG pathway shl00480
Organism: Shewanella halifaxensis (Prokaryotes > Bacteria > other Gammaproteobacteria > Shewanella)
Derived from the reference map by orthology, which does not show that the pathway is active here.
Class: Metabolism > Metabolism of other amino acids

Glutathione biosynthesis, glutamate => glutathione (module M00118, complete in this genome)
1) L-Glutamate => gamma-L-Glutamyl-L-cysteine. ATP + L-Glutamate + L-Cysteine <=> ADP + Orthophosphate + gamma-L-Glutamyl-L-cysteine (R00894, EC 6.3.2.2). Catalysed by glutamate---cysteine ligase: Shal_1241.
2) gamma-L-Glutamyl-L-cysteine => Glutathione. ATP + gamma-L-Glutamyl-L-cysteine + Glycine <=> ADP + Orthophosphate + Glutathione (R00497, EC 6.3.2.3). Catalysed by glutathione synthase: Shal_3297, Shal_0700; glutathione synthase: Shal_1991.

Further reactions
NADPH + Glutathione disulfide => NADP+ + Glutathione. 2 Glutathione + NADP+ <=> Glutathione disulfide + NADPH + H+ (R00115, EC 1.8.1.7). Catalysed by glutathione reductase (NADPH): Shal_0190.
Glutathione => Glutathione disulfide. Hydrogen peroxide + 2 Glutathione <=> Glutathione disulfide + 2 H2O (R00274, EC 1.11.1.9). Catalysed by glutathione peroxidase: Shal_3051.
Glutathione => Cys-Gly + L-Glutamate. Glutathione + H2O <=> Cys-Gly + L-Glutamate (R00494, EC 3.4.19.13). Catalysed by gamma-glutamyltranspeptidase / glutathione hydrolase: Shal_2420.
Cys-Gly => Glycine + L-Cysteine. Cys-Gly + H2O <=> L-Cysteine + Glycine (R00899, EC 3.4.11.1, 3.4.11.2, 3.4.11.23, 3.4.13.-). Catalysed by leucyl aminopeptidase: Shal_3903, Shal_2845, Shal_0962; aminopeptidase N: Shal_0877, Shal_2363; dipeptidase D: Shal_3175, Shal_2429; PepB aminopeptidase: Shal_0756.
Glutathione + L-Amino acid => (5-L-Glutamyl)-L-amino acid + Cys-Gly. Glutathione + L-Amino acid <=> Cys-Gly + (5-L-Glutamyl)-L-amino acid (R01262, EC 2.3.2.2). Catalysed by gamma-glutamyltranspeptidase / glutathione hydrolase: Shal_2420.
RX + Glutathione => R-S-Glutathione. RX + Glutathione <=> Halide + R-S-Glutathione (R03522, EC 2.5.1.18). Catalysed by glutathione S-transferase: Shal_3262, Shal_0195, Shal_1728.
R-S-Glutathione => R-S-Cysteinylglycine + L-Glutamate. R-S-Glutathione + H2O <=> R-S-Cysteinylglycine + L-Glutamate (R03916, EC 2.3.2.2). Catalysed by gamma-glutamyltranspeptidase / glutathione hydrolase: Shal_2420.
R-S-Cysteinylglycine => S-Substituted L-cysteine + Glycine. R-S-Cysteinylglycine + H2O <=> S-Substituted L-cysteine + Glycine (R04951, EC 3.4.11.1, 3.4.11.2, 3.4.11.23, 3.4.13.-). Catalysed by leucyl aminopeptidase: Shal_3903, Shal_2845, Shal_0962; aminopeptidase N: Shal_0877, Shal_2363; dipeptidase D: Shal_3175, Shal_2429; PepB aminopeptidase: Shal_0756.
NADP+ => NADPH. Isocitrate + NADP+ <=> 2-Oxoglutarate + CO2 + NADPH + H+ (R00267, EC 1.1.1.42). Catalysed by isocitrate dehydrogenase: Shal_1718.
NADP+ => NADPH. 6-Phospho-D-gluconate + NADP+ <=> D-Ribulose 5-phosphate + CO2 + NADPH + H+ (R01528, EC 1.1.1.44). Catalysed by 6-phosphogluconate dehydrogenase: Shal_2899.
NADP+ => NADPH. beta-D-Glucose 6-phosphate + NADP+ <=> D-Glucono-1,5-lactone 6-phosphate + NADPH + H+ (R02736, EC 1.1.1.363, 1.1.1.49). Catalysed by glucose-6-phosphate 1-dehydrogenase: Shal_1949.
Putrescine => Spermidine. S-Adenosylmethioninamine + Putrescine <=> 5'-Methylthioadenosine + Spermidine (R01920, EC 2.5.1.16). Catalysed by spermidine synthase: Shal_3575.
Cadaverine => Aminopropylcadaverine. S-Adenosylmethioninamine + Cadaverine <=> 5'-Methylthioadenosine + Aminopropylcadaverine (R08359, EC 2.5.1.16). Catalysed by spermidine synthase: Shal_3575.

Modules complete in this genome
Glutathione biosynthesis, glutamate => glutathione (M00118)
